Phosphatidylethanolamine biosynthesis in Desulfacinum infernum DSM 9756

Class: Phospholipid metabolism. Proteins placed by automatic annotation (unreviewed entries).

Sub-pathway: phosphatidylethanolamine from CDP-diacylglycerol
Step 2 of 2: phosphatidylserine decarboxylase (EC 4.1.1.65). Genes: psd (SAMN02745206_03042, A0A1M5G2Y7)
  a 1,2-diacyl-sn-glycero-3-phospho-L-serine + H(+) = a 1,2-diacyl-sn-glycero-3-phosphoethanolamine + CO2 [RHEA:20828]
